One subsystem of EMBL GEMs Phycicoccus dokdonensis DSM 22329, a genome-scale metabolic model of Phycicoccus dokdonensis DSM 22329: 15 reactions and 14 genes.
The model file names no subsystems; reactions are grouped by the subsystem or pathway that their identifiers have in BiGG, VMH, KEGG or MetaCyc, so a group may be only a fragment of its pathway.

1. Folate reductase, EC 1.5.1.3
   NADPH + Folate => 7,8-Dihydrofolate + NADP+  (cytosol)
   Genes: WP_091783656.1

2. Glycolaldehyde dehydrogenase, EC 1.2.1.21
   Glycolaldehyde + H2O + NAD+ => Glycolate + 2 H+ + NADH  (cytosol)
   Genes: WP_091784760.1 or WP_091790051.1

3. 2-amino-4-hydroxy-6-hydroxymethyldihydropteridine diphosphokinase
   ATP + 2 Amino 4 hydroxy 6 hydroxymethyl 7 8 dihydropteridine => AMP + H+ + 2 Amino 4 hydroxy 6 hydroxymethyl 7 8 dihydropteridine diphosphate  (cytosol)
   Genes: WP_091788386.1

4. Dihydropteroate synthase, EC 2.5.1.15
   4-Aminobenzoate + 2 Amino 4 hydroxy 6 hydroxymethyl 7 8 dihydropteridine diphosphate => Dihydropteroate + Diphosphate  (cytosol)
   Genes: WP_091790067.1 or WP_091790169.1

5. Aminomethyltransferase, EC 2.1.2.10
   5-Formyltetrahydrofolate + H+ => H2O + 5,10-Methenyltetrahydrofolate  (cytosol)
   Genes: WP_091780596.1 or WP_091781515.1

6. Methenyltetrahydrofolate cyclohydrolase, EC 3.5.4.9
   H2O + 5,10-Methenyltetrahydrofolate <=> 10-Formyltetrahydrofolate + H+  (cytosol)
   Genes: WP_091784879.1

7. Formyltetrahydrofolate deformylase, EC 3.5.1.10
   10-Formyltetrahydrofolate + H2O => Formate + H+ + 5,6,7,8-Tetrahydrofolate  (cytosol)
   Genes: WP_091789106.1

8. Glycine Cleavage System, EC 2.1.2.10
   Glycine + NAD+ + 5,6,7,8-Tetrahydrofolate => CO2 + 5,10-Methylenetetrahydrofolate + NADH + Ammonium  (cytosol)
   Genes: WP_091782252.1

9. Methylenetetrahydrofolate dehydrogenase (NADP), EC 1.5.1.5
   5,10-Methylenetetrahydrofolate + NADP+ <=> 5,10-Methenyltetrahydrofolate + NADPH  (cytosol)
   Genes: WP_091784879.1

10. Tetrahydrofolate aminomethyltransferase, EC 2.1.2.10
   H2O + 5,10-Methenyltetrahydrofolate => 5-Formyltetrahydrofolate + H+  (cytosol)
   Genes: WP_091780483.1

11. 5 formethyltetrahydrofolate cyclo ligase, EC 6.3.3.2
   5-Formyltetrahydrofolate + ATP => ADP + 5,10-Methenyltetrahydrofolate + Phosphate  (cytosol)
   Genes: WP_091785508.1

12. Methylenetetrahydrofolate dehydrogenase  NAD, EC 1.5.1.15
   5,10-Methylenetetrahydrofolate + NAD+ => 5,10-Methenyltetrahydrofolate + NADH  (cytosol)
   Genes: WP_091784879.1

13. 5,10-methylenetetrahydrofolate reductase (NADH), EC 1.5.1.20
   2 H+ + 5,10-Methylenetetrahydrofolate + NADH => 5-Methyltetrahydrofolate + NAD+  (cytosol)
   Genes: WP_091781685.1

14. 5,10-methylenetetrahydrofolate reductase (NADH), EC 1.5.1.20
   H+ + 5,10-Methylenetetrahydrofolate + NADH => 5-Methyltetrahydrofolate + NAD+  (cytosol)
   Genes: WP_091781685.1

15. 5 10 methylenetetrahydrofolatereductase  NADPH, EC 1.5.1.20
   2 H+ + 5,10-Methylenetetrahydrofolate + NADPH => 5-Methyltetrahydrofolate + NADP+  (cytosol)
   Genes: WP_091781685.1

Subsystem: Folate Metabolism